Organism: Actibacterium atlanticum. Proteins placed by automatic annotation (unreviewed entries).

Sub-pathway: (R)-pantoate from 3-methyl-2-oxobutanoate
Step 1 of 2: 3-methyl-2-oxobutanoate hydroxymethyltransferase (EC 2.1.2.11). Genes: panB (ATO10_12334, A0A058ZIF3)
  (6R)-5,10-methylene-5,6,7,8-tetrahydrofolate + 3-methyl-2-oxobutanoate + H2O = 2-dehydropantoate + (6S)-5,6,7,8-tetrahydrofolate [RHEA:11824]

Sub-pathway: (R)-pantothenate from (R)-pantoate and beta-alanine
Step 1 of 1: pantoate--beta-alanine ligase (AMP-forming) (EC 6.3.2.1). Genes: panC (ATO10_12329, A0A058ZIJ9)
  (R)-pantoate + beta-alanine + ATP = (R)-pantothenate + AMP + diphosphate + H(+) [RHEA:10912]

Pathway: (R)-pantothenate biosynthesis (cofactor biosynthesis) in Actibacterium atlanticum.
